Lysine metabolism in Vibrio tritonius JCM 16456
Subsystem of EMBL GEMs Vibrio tritonius JCM 16456, a genome-scale metabolic model of Vibrio tritonius JCM 16456. It holds 8 reactions and 7 genes.
The model file names no subsystems; reactions are grouped by the subsystem or pathway that their identifiers have in BiGG, VMH, KEGG or MetaCyc, so a group may be only a fragment of its pathway.

1. D Lysine2 oxoglutarate aminotransferase (DLYSOXGAT)
   2-Oxoglutarate + D-Lysine <=> D-Glutamate + 6-Amino-2-oxohexanoate  (cytosol)
   Genes: WP_068713153.1

2. D Lysinepyruvate aminotransferase (DLYSPYRAT)
   Pyruvate + D-Lysine <=> D-Alanine + 6-Amino-2-oxohexanoate  (cytosol)
   Genes: WP_068713153.1

3. Lysine oxygenase (LYSMO), EC 1.13.12.2
   L-Lysine + O2 => CO2 + H+ + H2O + 5-Aminopentanamide  (cytosol)

4. APENTAMAH, EC 3.5.1.30
   H2O + 5-Aminopentanamide => 5-Aminopentanoate + Ammonia  (cytosol)
   Genes: WP_068714158.1

5. 5-aminopentanoate:2-oxoglutarate aminotransferase (APTNAT), EC 2.6.1.48
   2-Oxoglutarate + 5-Aminopentanoate <=> L-Glutamate + 5-Oxopentanoate  (cytosol)
   Genes: WP_068716705.1

6. Glutarate-semialdehyde:NAD+ oxidoreductase (OXPTNDH), EC 1.2.1.20
   H2O + NAD+ + 5-Oxopentanoate => 2 H+ + NADH + Glutarate  (cytosol)
   Genes: WP_068712027.1 or WP_068716698.1 or WP_068719007.1

7. Glutaryl-CoA synthetase (GLCOAS), EC 6.2.1.6
   ATP + CoA + Glutarate => ADP + Phosphate + Glutaryl-CoA  (cytosol)
   Genes: WP_068712659.1

8. Glutaryl-CoA dehydrogenase (citosol) (GLUTCOADHc), EC 1.3.99.7
   FAD + H+ + Glutaryl-CoA => Crotonoyl-CoA + CO2 + FADH2  (cytosol)

Genes: WP_068714158.1, WP_068716705.1, WP_068713153.1, WP_068712659.1, WP_068712027.1, WP_068716698.1, WP_068719007.1